Pathway: Nicotinate and nicotinamide metabolism - Streptomyces calvus
KEGG pathway sast00760
Organism: Streptomyces calvus (Prokaryotes > Bacteria > Actinomycetota > Streptomyces)
Genes are placed on KEGG's reference pathway by orthology. The organism may not use every step.
Class: Metabolism > Metabolism of cofactors and vitamins

NAD biosynthesis, aspartate => quinolinate => NAD (module M00115, complete in this genome)
(1) L-Aspartate => Iminoaspartate. L-Aspartate + Oxygen <=> Iminoaspartate + Hydrogen peroxide (R00481, EC 1.4.3.16). Catalysed by L-aspartate oxidase: CD934_16990.
(2) Iminoaspartate => Quinolinate. Quinolinate + 2 H2O + Orthophosphate <=> Iminoaspartate + Glycerone phosphate (R04292, EC 2.5.1.72). Catalysed by quinolinate synthase: CD934_24680.
(3) Quinolinate => Nicotinate D-ribonucleotide. Nicotinate D-ribonucleotide + Diphosphate + CO2 <=> Quinolinate + 5-Phospho-alpha-D-ribose 1-diphosphate (R03348, EC 2.4.2.19). Catalysed by nicotinate-nucleotide pyrophosphorylase (carboxylating): CD934_16995, nadC (CD934_20330).
(4) Nicotinate D-ribonucleotide <=> Deamino-NAD+. ATP + Nicotinate D-ribonucleotide <=> Diphosphate + Deamino-NAD+ (R03005, EC 2.7.7.18). Catalysed by nicotinate-nucleotide adenylyltransferase: CD934_22410.
(5) Deamino-NAD+ => NAD+. ATP + Deamino-NAD+ + L-Glutamine + H2O <=> AMP + Diphosphate + NAD+ + L-Glutamate (R00257, EC 6.3.5.1). Catalysed by NAD+ synthase (glutamine-hydrolysing): CD934_24330.

Further reactions
  Maleic acid <=> Fumarate (R01087, EC 5.2.1.1). Catalysed by maleate isomerase: CD934_21150.
  Succinate semialdehyde => Succinate. Succinate semialdehyde + NAD+ + H2O <=> Succinate + NADH + H+ (R00713, EC 1.2.1.16). Catalysed by succinate-semialdehyde dehydrogenase / glutarate-semialdehyde dehydrogenase: gabD2 (CD934_12805), CD934_29695.
  Succinate semialdehyde => Succinate. Succinate semialdehyde + NADP+ + H2O <=> Succinate + NADPH + H+ (R00714, EC 1.2.1.16, 1.2.1.79). Catalysed by succinate-semialdehyde dehydrogenase / glutarate-semialdehyde dehydrogenase: gabD2, CD934_29695.
  Nicotinate D-ribonucleotide <=> Nicotinate. Nicotinate D-ribonucleotide + Diphosphate + ADP + Orthophosphate <=> Nicotinate + 5-Phospho-alpha-D-ribose 1-diphosphate + ATP + H2O + H+ (R01724, EC 6.3.4.21). Catalysed by nicotinate phosphoribosyltransferase: CD934_20785.
  Nicotinate D-ribonucleotide => Nicotinate D-ribonucleoside. Nicotinate D-ribonucleotide + H2O <=> Nicotinate D-ribonucleoside + Orthophosphate (R03346, EC 3.1.3.5). Catalysed by 5'-nucleotidase: CD934_13905; 5'-nucleotidase: CD934_21060.
  Nicotinate D-ribonucleoside <=> Nicotinate. Nicotinate D-ribonucleoside + Orthophosphate <=> Nicotinate + alpha-D-Ribose 1-phosphate + H+ (R02295, EC 2.4.2.1). Catalysed by purine-nucleoside phosphorylase: CD934_12155.
  Deamino-NAD+ => Nicotinate D-ribonucleotide. Deamino-NAD+ + H2O <=> AMP + Nicotinate D-ribonucleotide (R03004, EC 3.6.1.22). Catalysed by NAD+ diphosphatase: CD934_10975.
  Nicotinamide => Nicotinate. Nicotinamide + H2O <=> Nicotinate + Ammonia (R01268, EC 3.5.1.19). Catalysed by nicotinamidase/pyrazinamidase: CD934_20780.
  NAD+ => Nicotinamide D-ribonucleotide. NAD+ + H2O <=> AMP + Nicotinamide D-ribonucleotide (R00103, EC 3.6.1.22). Catalysed by NAD+ diphosphatase: CD934_10975.
  Nicotinamide D-ribonucleotide <=> NAD+. ATP + Nicotinamide D-ribonucleotide <=> Diphosphate + NAD+ (R00137, EC 2.7.7.18). Catalysed by nicotinate-nucleotide adenylyltransferase: CD934_22410.
  NAD+ => NADP+. ATP + NAD+ <=> ADP + NADP+ (R00104, EC 2.7.1.23). Catalysed by NAD+ kinase: CD934_26785.
  NAD+ => Nicotinamide. NAD+ + Histone N6-acetyl-L-lysine + H2O <=> Nicotinamide + Histone-L-lysine + O-Acetyl-ADP-ribose + H+ (R10633, EC 2.3.1.286). Catalysed by NAD-dependent protein deacetylase/lipoamidase: CD934_04655.
  NAD+ => Nicotinamide. NAD+ + Protein N6-acetyl-L-lysine + H2O <=> Nicotinamide + Protein lysine + O-Acetyl-ADP-ribose + H+ (R10634, EC 2.3.1.286). Catalysed by NAD-dependent protein deacetylase/lipoamidase: CD934_04655.
  Nicotinamide D-ribonucleotide => Nicotinate D-ribonucleotide. Nicotinamide D-ribonucleotide + H2O <=> Nicotinate D-ribonucleotide + Ammonia (R02322, EC 3.5.1.42). Catalysed by nicotinamide-nucleotide amidase: CD934_08285.
  Nicotinamide D-ribonucleotide => Nicotinamide-beta-riboside. Nicotinamide D-ribonucleotide + H2O <=> Nicotinamide-beta-riboside + Orthophosphate (R02323, EC 3.1.3.5). Catalysed by 5'-nucleotidase: CD934_13905; 5'-nucleotidase: CD934_21060.
  Nicotinamide-beta-riboside <=> Nicotinamide. Nicotinamide-beta-riboside + Orthophosphate <=> Nicotinamide + alpha-D-Ribose 1-phosphate (R02294, EC 2.4.2.1). Catalysed by purine-nucleoside phosphorylase: CD934_12155.

Modules complete in this genome
  NAD biosynthesis, aspartate => quinolinate => NAD (M00115)
